D-alanine biosynthesis in Campylobacter iguaniorum

Class: Amino-acid biosynthesis. Proteins placed by automatic annotation (unreviewed entries).

Sub-pathway: D-alanine from L-alanine
Step 1 of 1: alanine racemase (EC 5.1.1.1). Genes: alr (CIG1485E_1533, A0A076FBP3)
  L-alanine = D-alanine [RHEA:20249]
